A KEGG organism pathway
Organism: Streptomyces buecherae (Prokaryotes > Bacteria > Actinomycetota > Streptomyces)
Projected from a reference pathway through KEGG orthologs, so not all of it need apply to this organism.

## Reactions
* Homogentisate => 4-Maleylacetoacetate. Homogentisate + Oxygen <=> 4-Maleylacetoacetate (R02519, EC 1.13.11.5). Catalysed by homogentisate 1,2-dioxygenase: H7H31_05270.
* 4-Fumarylacetoacetate => Fumarate + Acetoacetate. Acetoacetate + Fumarate <=> 4-Fumarylacetoacetate + H2O (R01364, EC 3.7.1.2). Catalysed by fumarylacetoacetase: fahA (H7H31_13545).
* Acrylamide => Acrylic acid. Acrylic acid + Ammonia <=> Acrylamide + H2O (R05551, EC 3.5.1.4). Catalysed by amidase: H7H31_24050, H7H31_28350, H7H31_12285.
* 2-Phenylacetamide => Phenylacetic acid. 2-Phenylacetamide + H2O <=> Phenylacetic acid + Ammonia (R02540, EC 3.5.1.4). Catalysed by amidase: H7H31_24050, H7H31_28350, H7H31_12285.
* Phenylacetonitrile => Phenylacetic acid. Phenylacetonitrile + 2 H2O <=> Phenylacetic acid + Ammonia (R07855, EC 3.5.5.1). Catalysed by nitrilase: H7H31_30570.

This pathway is Styrene degradation - Streptomyces buecherae.
KEGG pathway sby00643
Class: Metabolism > Xenobiotics biodegradation and metabolism
